Photosynthesis > photophosphorylation > photosystem II > PS-II complex > component PsbW
Brachypodium distachyon, MapMan bin assignment (PLAZA 5.0)

Identifier: 1.1.1.2.11
Parent bin: Photosynthesis > photophosphorylation > photosystem II > PS-II complex

Genes assigned to this bin (2):
- LOC100845994 (photosystem II reaction center W protein, chloroplastic)
- LOC100846816 (photosystem II reaction center W protein, chloroplastic)
